Pathway: Non-homologous end-joining - Nitrosospira multiformis
KEGG pathway nmu03450
Organism: Nitrosospira multiformis (Prokaryotes > Bacteria > Betaproteobacteria > Nitrosospira)
The steps and any description are KEGG's general ones. This genome's genes are matched to them by orthology.
Class: Genetic Information Processing > Replication and repair

Nonhomologous end joining (NHEJ) eliminates DNA double-strand breaks (DSBs) by direct ligation. NHEJ involves binding of the KU heterodimer to double-stranded DNA ends, recruitment of DNA-PKcs (MRX complex in yeast), processing of ends, and recruitment of the DNA ligase IV (LIG4)-XRCC4 complex, which brings about ligation. A recent study shows that bacteria accomplish NHEJ using just two proteins (Ku and DNA ligase), whereas eukaryotes require many factors. NHEJ repairs DSBs at all stages of the cell cycle, bringing about the ligation of two DNA DSBs without the need for sequence homology, and so is error-prone.

Genes:
  Nmul_A1176: Ku [K10979]
  Nmul_A1177: ATP-dependent DNA ligase LigD phosphoesterase module / ATP-dependent DNA ligase LigD polymerase module [K01971; EC 6.5.1.1]
